A KEGG organism pathway
Organism: Robiginitalea rubriflava IMCC43444
Genes are placed on KEGG's reference pathway by orthology. The organism may not use every step.
Only part of this genome's gene assignments is listed here.

[Reactions]
Enzyme N6-(dihydrolipoyl)lysine => Enzyme N6-(lipoyl)lysine. Enzyme N6-(dihydrolipoyl)lysine + NAD+ <=> Enzyme N6-(lipoyl)lysine + NADH + H+ (R07618, EC 1.8.1.4). Catalysed by dihydrolipoyl dehydrogenase: lpdA (ACT6NU_11590), lpdA (ACT6NU_12745).

This pathway is Lysine degradation - Robiginitalea rubriflava IMCC43444.
KEGG pathway rrv00310
Class: Metabolism > Amino acid metabolism
